Organism: Stratiformator vulcanicus. Proteins placed by automatic annotation (unreviewed entries).

Sub-pathway: IMP from hypoxanthine
Step 1 of 1: hypoxanthine phosphoribosyltransferase (EC 2.4.2.8). Genes: hpt (Pan189_06800, A0A517QXI1)
  GMP + diphosphate = guanine + 5-phospho-alpha-D-ribose 1-diphosphate [RHEA:25424]
  IMP + diphosphate = hypoxanthine + 5-phospho-alpha-D-ribose 1-diphosphate [RHEA:17973]

Pathway: IMP biosynthesis via salvage pathway (purine metabolism) in Stratiformator vulcanicus.
